MapMan bin: Multi-process regulation > SnRK1-kinase regulatory system > SnRK1 protein kinase complex > catalytic subunit alpha
Species: Amborella trichopoda
Database: MapMan bin assignment (PLAZA 5.0)
Identifier: 27.3.1.1
Parent bin: Multi-process regulation > SnRK1-kinase regulatory system > SnRK1 protein kinase complex

Genes assigned to this bin (2):
- ATR0307G119
- ATR0681G106
